MapMan bin: Vesicle trafficking > post-Golgi trafficking > clathrin coated vesicle (CCV) machinery > TPLATE cargo co-adaptor complex > component TPLATE
Species: Oryza sativa ssp. indica
Database: MapMan bin assignment (PLAZA 5.0)
Identifier: 22.3.1.7.1
Parent bin: Vesicle trafficking > post-Golgi trafficking > clathrin coated vesicle (CCV) machinery > TPLATE cargo co-adaptor complex

Genes assigned to this bin (2):
- OsR498G0204924100.01
- OsR498G1119506400.01
